Organism: Medicago truncatula
Source: MapMan bin assignment (PLAZA 5.0)

Genes assigned to this bin (1):
- Medtr3g092710

MapMan bin: RNA biosynthesis > organelle machinery > RNA polymerase activities > plastid-encoded RNA polymerase (PEP) complex > regulatory co-factor components > component TAC15
Identifier: 15.6.1.2.3.5
Parent bin: RNA biosynthesis > organelle machinery > RNA polymerase activities > plastid-encoded RNA polymerase (PEP) complex > regulatory co-factor components
